A KEGG organism pathway
Organism: Trichoplusia ni (cabbage looper) (Eukaryotes > Animals > Insects > Lepidoptera)
The steps and any description are KEGG's general ones. This genome's genes are matched to them by orthology.

Reaction sequence 1:
1. L-Ornithine <=> L-Glutamate 5-semialdehyde. L-Ornithine + 2-Oxoglutarate <=> L-Glutamate 5-semialdehyde + L-Glutamate (R00667, EC 2.6.1.13). Catalysed by ornithine--oxo-acid transaminase: Oat (113501941).
2. L-Glutamate 5-semialdehyde <=> (S)-1-Pyrroline-5-carboxylate. L-Glutamate 5-semialdehyde <=> (S)-1-Pyrroline-5-carboxylate + H2O (R03314). Non-enzymatic.
3. (S)-1-Pyrroline-5-carboxylate <=> L-Proline. L-Proline + NAD+ <=> (S)-1-Pyrroline-5-carboxylate + NADH + H+ (R01248, EC 1.5.1.2). Catalysed by pyrroline-5-carboxylate reductase: P5cr (113496805), 113497898. Alternatively: L-Proline + NADP+ <=> (S)-1-Pyrroline-5-carboxylate + NADPH + H+ (R01251, EC 1.5.1.2). Catalysed by pyrroline-5-carboxylate reductase: P5cr, 113497898.
4. L-Proline => (S)-1-Pyrroline-5-carboxylate. L-Proline + Quinone <=> (S)-1-Pyrroline-5-carboxylate + Hydroquinone (R01253, EC 1.5.5.2). Catalysed by proline dehydrogenase: slgA (113503213).

Reaction sequence 2:
1. L-Glutamate => L-Glutamyl 5-phosphate. ATP + L-Glutamate <=> ADP + L-Glutamyl 5-phosphate (R00239, EC 2.7.2.11). Catalysed by delta-1-pyrroline-5-carboxylate synthetase: P5CS (113505779).
2. L-Glutamyl 5-phosphate => L-Glutamate 5-semialdehyde. L-Glutamate 5-semialdehyde + Orthophosphate + NADP+ <=> L-Glutamyl 5-phosphate + NADPH + H+ (R03313, EC 1.2.1.41). Catalysed by delta-1-pyrroline-5-carboxylate synthetase: P5CS.
3. L-Glutamate 5-semialdehyde <=> (S)-1-Pyrroline-5-carboxylate. L-Glutamate 5-semialdehyde <=> (S)-1-Pyrroline-5-carboxylate + H2O (R03314). Non-enzymatic.
4. (S)-1-Pyrroline-5-carboxylate <=> L-Proline. Reaction R01251 (P5cr, 113497898), as in step 3 of reaction sequence 1.

Reaction sequence 3:
1. L-Arginine => L-Ornithine. L-Arginine + H2O <=> L-Ornithine + Urea (R00551, EC 3.5.3.1). Catalysed by arginase: arg (113492621).
2. L-Ornithine => Putrescine. L-Ornithine <=> Putrescine + CO2 (R00670, EC 4.1.1.17). Catalysed by ornithine decarboxylase: 113494295, 113508526, 113508527.

Reaction sequence 4 (genes listed for only part of it):
1. L-Arginine => Agmatine. Reaction R00566. No gene is listed for this step.
2. Agmatine => Putrescine. Reaction R01157. No gene is listed for this step.
3. New starting compound: S-Adenosyl-L-methionine => S-Adenosylmethioninamine. S-Adenosyl-L-methionine + H+ <=> S-Adenosylmethioninamine + CO2 (R00178, EC 4.1.1.50). Catalysed by S-adenosylmethionine decarboxylase: SamDC (113503990).
4. S-Adenosylmethioninamine + Putrescine => Spermidine. S-Adenosylmethioninamine + Putrescine <=> 5'-Methylthioadenosine + Spermidine (R01920, EC 2.5.1.16). Catalysed by spermidine synthase: SpdS (113497424).

Further reactions:
* N4-Acetylaminobutanal => 4-Acetamidobutanoate. N4-Acetylaminobutanal + NAD+ + H2O <=> 4-Acetamidobutanoate + NADH + H+ (R05050, EC 1.2.1.3). Catalysed by aldehyde dehydrogenase (NAD+): 113497199, 113497201, 113500921, 113500922, 113500923, Aldh-III (113503383), Aldh (113503573); aldehyde dehydrogenase family 7 member A1: Aldh7A1 (113491734).
* L-Glutamate 5-semialdehyde => L-Glutamate. L-Glutamate 5-semialdehyde + NADP+ + H2O <=> L-Glutamate + NADPH + H+ (R13148, EC 1.2.1.88). Catalysed by 1-pyrroline-5-carboxylate dehydrogenase: 113493698, P5CDh1 (113493699), 113493700.
* L-Arginine => L-Arginine phosphate. ATP + L-Arginine <=> ADP + L-Arginine phosphate (R00554, EC 2.7.3.3). Catalysed by arginine kinase: AK (113501645).
* L-Arginine => N(omega)-Hydroxyarginine. L-Arginine + Oxygen + NADPH + H+ <=> N(omega)-Hydroxyarginine + NADP+ + H2O (R00558, EC 1.14.13.39). Catalysed by nitric-oxide synthase, brain: 113504450, 113504511, 113504548.
* N(omega)-Hydroxyarginine => Nitric oxide. NADPH + 2 N(omega)-Hydroxyarginine + 2 Oxygen + H+ <=> NADP+ + 2 Nitric oxide + 2 L-Citrulline + 2 H2O (R00111, EC 1.14.13.39). Catalysed by nitric-oxide synthase, brain: 113504450, 113504511, 113504548.
* 4-Aminobutanoate => Homocarnosine. Homocarnosine + H2O <=> 4-Aminobutanoate + L-Histidine (R01992, EC 3.4.13.18). Catalysed by cytosolic nonspecific dipeptidase: Cndp2 (113492664).
* 4-Aminobutyraldehyde => 4-Aminobutanoate. 4-Aminobutyraldehyde + NADP+ + H2O <=> 4-Aminobutanoate + NADPH + H+ (R01986, EC 1.2.1.3). Catalysed by aldehyde dehydrogenase (NAD+): 113497199, 113497201, 113500921, 113500922, 113500923, Aldh-III, Aldh; aldehyde dehydrogenase family 7 member A1: Aldh7A1.
* 4-Aminobutyraldehyde => 4-Aminobutanoate. 4-Aminobutyraldehyde + NAD+ + H2O <=> 4-Aminobutanoate + NADH + H+ (R02549, EC 1.2.1.3). Catalysed by aldehyde dehydrogenase (NAD+): 113497199, 113497201, 113500921, 113500922, 113500923, Aldh-III, Aldh; aldehyde dehydrogenase family 7 member A1: Aldh7A1.
* Putrescine => N-Acetylputrescine. Acetyl-CoA + Putrescine <=> CoA + N-Acetylputrescine (R01154, EC 2.3.1.57). Catalysed by diamine N-acetyltransferase: 113493022.
* S-Adenosylmethioninamine + Spermidine => Spermine. S-Adenosylmethioninamine + Spermidine <=> 5'-Methylthioadenosine + Spermine (R02869, EC 2.5.1.22). Catalysed by spermine synthase: Sms (113502268).
* Spermine => Spermidine. Spermine + Oxygen + H2O <=> Spermidine + 3-Aminopropanal + Hydrogen peroxide (R09076, EC 1.5.3.16). Catalysed by spermine oxidase: 113498296, 113508941.
* L-Glutamate 5-semialdehyde => L-Glutamate. L-Glutamate 5-semialdehyde + NAD+ + H2O <=> L-Glutamate + NADH + H+ (R00245, EC 1.2.1.88). Catalysed by 1-pyrroline-5-carboxylate dehydrogenase: 113493698, P5CDh1, 113493700.
* (S)-1-Pyrroline-5-carboxylate => L-Glutamate. (S)-1-Pyrroline-5-carboxylate + NAD+ + 2 H2O <=> L-Glutamate + NADH + H+ (R00707, EC 1.2.1.88). Catalysed by 1-pyrroline-5-carboxylate dehydrogenase: 113493698, P5CDh1, 113493700.
* L-Proline => Hydroxyproline. L-Proline + 2-Oxoglutarate + Oxygen <=> Hydroxyproline + Succinate + CO2 (R01252, EC 1.14.11.2). Catalysed by prolyl 4-hydroxylase: PH4alphaEFB (113497383).
* L-1-Pyrroline-3-hydroxy-5-carboxylate => Hydroxyproline. Hydroxyproline + NAD+ <=> L-1-Pyrroline-3-hydroxy-5-carboxylate + NADH + H+ (R03291, EC 1.5.1.2). Catalysed by pyrroline-5-carboxylate reductase: P5cr, 113497898.
* L-1-Pyrroline-3-hydroxy-5-carboxylate => Hydroxyproline. Hydroxyproline + NADP+ <=> L-1-Pyrroline-3-hydroxy-5-carboxylate + NADPH + H+ (R03293, EC 1.5.1.2). Catalysed by pyrroline-5-carboxylate reductase: P5cr, 113497898.
* L-4-Hydroxyglutamate semialdehyde => L-erythro-4-Hydroxyglutamate. L-erythro-4-Hydroxyglutamate + NADH + H+ <=> L-4-Hydroxyglutamate semialdehyde + NAD+ + H2O (R05051, EC 1.2.1.88). Catalysed by 1-pyrroline-5-carboxylate dehydrogenase: 113493698, P5CDh1, 113493700.
* L-erythro-4-Hydroxyglutamate => (4R)-4-Hydroxy-2-oxoglutarate. L-erythro-4-Hydroxyglutamate + 2-Oxoglutarate <=> (4R)-4-Hydroxy-2-oxoglutarate + L-Glutamate (R05052, EC 2.6.1.1). Catalysed by aspartate aminotransferase, cytoplasmic: Got1 (113492937); aspartate aminotransferase, mitochondrial: Got2 (113493187).
* L-1-Pyrroline-3-hydroxy-5-carboxylate => L-erythro-4-Hydroxyglutamate. L-1-Pyrroline-3-hydroxy-5-carboxylate + NAD+ + 2 H2O <=> L-erythro-4-Hydroxyglutamate + NADH + H+ (R04444, EC 1.2.1.88). Catalysed by 1-pyrroline-5-carboxylate dehydrogenase: 113493698, P5CDh1, 113493700.
* L-1-Pyrroline-3-hydroxy-5-carboxylate => L-erythro-4-Hydroxyglutamate. L-1-Pyrroline-3-hydroxy-5-carboxylate + NADP+ + 2 H2O <=> L-erythro-4-Hydroxyglutamate + NADPH + H+ (R04445, EC 1.2.1.88). Catalysed by 1-pyrroline-5-carboxylate dehydrogenase: 113493698, P5CDh1, 113493700.
* D-Proline => 1-Pyrroline-2-carboxylate. D-Proline + Oxygen <=> 1-Pyrroline-2-carboxylate + Hydrogen peroxide (R02894, EC 1.4.3.3). Catalysed by D-amino-acid oxidase: Daao2 (113493810).
* Peptide => L-Proline. Peptide + H2O <=> L-Proline + Peptide (R00135, EC 3.4.11.5). Catalysed by cytosol aminopeptidase: S-Lap (113500110), 113505796.

Name of this pathway: Arginine and proline metabolism - Trichoplusia ni (cabbage looper)
KEGG pathway tnl00330
Class: Metabolism > Amino acid metabolism

Modules complete in this genome:
* Polyamine biosynthesis, arginine => ornithine => putrescine (M00134)
* Proline biosynthesis, glutamate => proline (M00015)
* Proline degradation, proline => glutamate (M00970)
* Proline metabolism (M00972)
